Subunit: FXR1
Organism: Homo sapiens

Predicted complexes listed under this subunit:
FXR1, FXR2, FMR1 [hu.MAP2]
FXR1, FMR1, KBTBD2 [hu.MAP]
FXR1, PRKCD, NGEF [hu.MAP2]
TOP3B, FXR1, FMR1 [hu.MAP3]
TOP3B, FXR1, FXR2, FMR1 [hu.MAP2]
MATR3, FXR1, FMR1, BCLAF1 [hu.MAP]
FXR1, FXR2, FMR1, KBTBD2 [hu.MAP2]
TOP3B, FXR1, FMR1, TDRD3 [hu.MAP3]
TOP3B, FXR1, FMR1, MITD1, TDRD3 [hu.MAP3]
TOP3B, FXR1, FXR2, FMR1, DAZL, TDRD3 [hu.MAP2]
SYNGR4, TOP3B, FXR1, FMR1, KBTBD2, MITD1, TDRD3 [hu.MAP3]